# Butanoate metabolism - Filimonas lacunae
KEGG pathway fln00650
Organism: Filimonas lacunae (Prokaryotes > Bacteria > Bacteroidota > Filimonas)
Derived from the reference map by orthology, which does not show that the pathway is active here.
Class: Metabolism > Carbohydrate metabolism

Reactions
  Acetyl-CoA <=> Acetoacetyl-CoA. 2 Acetyl-CoA <=> CoA + Acetoacetyl-CoA (R00238, EC 2.3.1.9). Catalysed by acetyl-CoA C-acetyltransferase: FLA_1771.
  (S)-3-Hydroxy-3-methylglutaryl-CoA => Acetoacetate + Acetyl-CoA. (S)-3-Hydroxy-3-methylglutaryl-CoA <=> Acetyl-CoA + Acetoacetate (R01360, EC 4.1.3.4). Catalysed by hydroxymethylglutaryl-CoA lyase: FLA_4243.
  Succinate semialdehyde => Succinate. Succinate semialdehyde + NAD+ + H2O <=> Succinate + NADH + H+ (R00713, EC 1.2.1.16). Catalysed by succinate-semialdehyde dehydrogenase / glutarate-semialdehyde dehydrogenase: FLA_6075.
  Succinate semialdehyde => Succinate. Succinate semialdehyde + NADP+ + H2O <=> Succinate + NADPH + H+ (R00714, EC 1.2.1.16, 1.2.1.79). Catalysed by succinate-semialdehyde dehydrogenase / glutarate-semialdehyde dehydrogenase: FLA_6075.
  Acetoacetate <=> Acetoacetyl-CoA. Succinyl-CoA + Acetoacetate <=> Succinate + Acetoacetyl-CoA (R00410, EC 2.8.3.5). Catalysed by 3-oxoacid CoA-transferase subunit A: FLA_4635; 3-oxoacid CoA-transferase subunit B: FLA_4634.
  Succinate <=> Fumarate. Quinone + Succinate <=> Hydroquinone + Fumarate (R02164, EC 1.3.5.1). Catalysed by succinate dehydrogenase flavoprotein subunit: FLA_0397; succinate dehydrogenase iron-sulfur subunit: FLA_0396; succinate dehydrogenase cytochrome b subunit: FLA_0398.
  Pyruvate => (S)-2-Acetolactate. (S)-2-Acetolactate + CO2 <=> 2 Pyruvate (R00226, EC 2.2.1.6). Catalysed by acetolactate synthase I/II/III large subunit: FLA_4564; acetolactate synthase I/III small subunit: FLA_4565.
  Crotonoyl-CoA => Butanoyl-CoA. Butanoyl-CoA + NAD+ <=> Crotonoyl-CoA + NADH + H+ (R01171, EC 1.3.1.44). Catalysed by enoyl-[acyl-carrier protein] reductase / trans-2-enoyl-CoA reductase (NAD+): FLA_3939.
  Crotonoyl-CoA <=> (S)-3-Hydroxybutanoyl-CoA. (S)-3-Hydroxybutanoyl-CoA <=> Crotonoyl-CoA + H2O (R03026, EC 4.2.1.150). Catalysed by short-chain-enoyl-CoA hydratase: FLA_5038.
  (S)-3-Hydroxybutanoyl-CoA <=> Acetoacetyl-CoA. (S)-3-Hydroxybutanoyl-CoA + NAD+ <=> Acetoacetyl-CoA + NADH + H+ (R01975, EC 1.1.1.35). Catalysed by 3-hydroxyacyl-CoA dehydrogenase: FLA_4892.
  (S)-3-Hydroxybutanoyl-CoA <=> Acetoacetyl-CoA. (S)-3-Hydroxybutanoyl-CoA + NADP+ <=> Acetoacetyl-CoA + NADPH + H+ (R01976, EC 1.1.1.157). Catalysed by 3-hydroxybutyryl-CoA dehydrogenase: FLA_5974, FLA_5253, FLA_4435.
  Succinyl-CoA <=> Succinate. Succinyl-CoA + Acetate <=> Acetyl-CoA + Succinate (R10343, EC 2.8.3.18). Catalysed by succinyl-CoA:acetate CoA-transferase: FLA_2108.
